EMBL GEMs Maribacter stanieri DSM 19891, a genome-scale metabolic model of Maribacter stanieri DSM 19891: subsystems with one or two reactions
The model file names no subsystems; reactions are grouped by the subsystem or pathway that their identifiers have in BiGG, VMH, KEGG or MetaCyc, so a group may be only a fragment of its pathway.

Ubiquinone and other terpenoid-quinone biosynthesis
- 2-Oxoglutarate + H+ + Isochorismate => 2-Succinyl-6-hydroxy-2,4-cyclohexadiene-1-carboxylate + CO2 + Pyruvate in the cytosol. 2 succinyl 6 hydroxy 2 4 cyclohexadiene 1 carboxylate synthase (EC 2.2.1.9, 2.5.1.64, 4.1.1.71), encoded by menD.

Benzoate degradation
- Coenzyme A + 3-Oxoadipyl-CoA => Acetyl-CoA + Succinyl-CoA in the cytosol. 3-oxoadipyl-CoA thiolase (EC 2.3.1.174), encoded by pcaF.

Urea cycle and metabolism of amino groups
- 4-Aminobutanal + H2O + Nicotinamide adenine dinucleotide phosphate => 4-Aminobutanoate + 2 H+ + Nicotinamide adenine dinucleotide phosphate - reduced in the cytosol. 4-Aminobutyraldehyde:NAD+ oxidoreductase (EC 1.2.1.3), encoded by exaC.

Carbohydrate Metabolism
- (S)-2-Acetolactate + H+ => CO2 + R Acetoin in the cytosol. Acetolactate decarboxylase (EC 4.1.1.5), no gene assigned.

Nucleotides
- DAMP + DATP <=> 2 DADP in the cytosol. Adenylate kinase (d form), encoded by BM296_RS06975.
- ATP + H+ + Sulfate => Adenosine 5'-phosphosulfate + Diphosphate in the cytosol. Sulfate adenylyltransferase (EC 2.7.7.4), encoded by WP_027068056.1 and BM296_RS17345.

IMP Biosynthesis
- 5-amino-1-(5-phospho-D-ribosyl)imidazole + CO2 <=> 5-amino-1-(5-phospho-D-ribosyl)imidazole-4-carboxylate + H+ in the cytosol. Phosphoribosylaminoimidazole carboxylase (EC 4.1.1.21), encoded by purE and BM296_RS06970.

Stickland Reaction
- 2-Oxoglutarate + D-Alanine <=> D-Glutamate + Pyruvate in the cytosol. D-alanine transaminase (EC 2.6.1.21), encoded by BM296_RS10415.

Glycerolipid metabolism
- D-Glyceraldehyde + H+ + Nicotinamide adenine dinucleotide phosphate - reduced => Glycerol + Nicotinamide adenine dinucleotide phosphate in the cytosol. Alcohol dehydrogenase  glycerol  NADP (EC 1.1.1.72), encoded by BM296_RS02240 or BM296_RS07530.
- D-Glyceraldehyde + H2O + Nicotinamide adenine dinucleotide => (R)-Glycerate + 2 H+ + Nicotinamide adenine dinucleotide - reduced in the cytosol. D-Glyceraldehyde dehydrogenase (EC 1.2.1.3), encoded by exaC.

Redox Metabolism
- Hydrogen peroxide + Methanol => Formaldehyde + 2 H2O in the cytosol. Peroxidase (multiple substrates) (EC 1.11.1.7), encoded by katG.
- Formaldehyde + H2O + Nicotinamide adenine dinucleotide => Formate + 2 H+ + Nicotinamide adenine dinucleotide - reduced in the cytosol. Aldehyde dehydrogenase  formaldehyde  NAD (EC 1.2.1.46), encoded by BM296_RS12605.

Phenylalanine, tyrosine and tryptophan biosynthesis
- Chorismate + Ammonium => Anthranilate + H+ + H2O + Pyruvate in the cytosol. Anthranilate synthase 2 (EC 4.1.3.27), encoded by BM296_RS19055 and BM296_RS19060.

Glycine, serine and threonine metabolism
- Betaine aldehyde + H2O + Nicotinamide adenine dinucleotide => Glycine betaine + 2 H+ + Nicotinamide adenine dinucleotide - reduced in the cytosol. Betaine-aldehyde dehydrogenase (EC 1.2.1.8), encoded by BM296_RS10025.

Transport, ABC system
- ATP [cytosol] + H2O [cytosol] + Choline sulfate [periplasm] => ADP [cytosol] + H+ [cytosol] + Phosphate [cytosol] + Choline sulfate [cytosol]. Choline sulfate ABC transporter, no gene assigned.

Alternate Carbon and Nitrogen source, Amines and Polyamines Metabolism
- H2O + Choline sulfate => Choline + H+ + Sulfate in the cytosol. CHOLINE-SULFATASE-RXN (EC 3.1.6.6), encoded by WP_091902737.1.

Membrane bioenergetics
- 2 H+ [cytosol] + 0.5 O2 [cytosol] + Menaquinol 7 [cytosol] => H2O [cytosol] + 2 H+ [extracellular space] + Menaquinone 7 [cytosol]. Menaquinol oxidase  71 protons, encoded by BM296_RS13080 and cydB.
- H+ + Nicotinamide adenine dinucleotide - reduced + Menaquinone 7 => Nicotinamide adenine dinucleotide + Menaquinol 7 in the cytosol. NADH dehydrogenase  Menaquinone 7  no proton, encoded by BM296_RS18385.

Purine metabolism
- ATP + Deoxyadenosine => ADP + DAMP + H+ in the cytosol. Deoxyadenosine kinase (EC 2.7.1.76), encoded by BM296_RS17265.
- ATP + Deoxyguanosine => ADP + DGMP + H+ in the cytosol. Deoxyguanosine kinase (EC 2.7.1.113, 2.7.1.145, 2.7.1.74), encoded by folK.

Folate biosynthesis
- Dihydroneopterin => Glycolaldehyde + 2 Amino 4 hydroxy 6 hydroxymethyl 7 8 dihydropteridine in the cytosol. Dihydroneopterin aldolase, encoded by folB.
- 4-Aminobenzoate + 2 Amino 4 hydroxy 6 hydroxymethyl 7 8 dihydropteridine => Dihydropteroate + H2O in the cytosol. Dihydropteroate synthase, encoded by folP.

UTP/CTP de novo Synthesis
- (S)-Dihydroorotate + Menaquinone 6 <=> Orotate + Menaquinol 6 in the cytosol. DHORD3 (EC 1.3.3.1), no gene assigned.

Tetrahydrobiopterin
- H+ + Nicotinamide adenine dinucleotide - reduced + 6,7-Dihydrobiopterin => Nicotinamide adenine dinucleotide + Tetrahydrobiopterin in the cytosol. 6,7-dihydropteridine reductase (EC 1.5.1.34), encoded by BM296_RS10720.

Cellulose Metabolism
- 124 H2O + Celluose (n=500 repeating units, beta-1,4 glc) => 125 Cellulose (n=4 repeating units) in the extracellular space. Endoglucanase (beta-1,4 glc) (extracellular), encoded by BM296_RS04565.

Fatty Acid Metabolism
- ATP + 8 Coenzyme A + 6 Flavin adenine dinucleotide oxidized + 7 H2O + Hexadecenoate (n-C16:1) + 7 Nicotinamide adenine dinucleotide => 8 Acetyl-CoA + AMP + 6 Flavin adenine dinucleotide reduced + 7 H+ + 7 Nicotinamide adenine dinucleotide - reduced + Diphosphate in the cytosol. FAO11, no gene assigned.
- 3 H+ + Malonyl-CoA + 2 Nicotinamide adenine dinucleotide phosphate - reduced + Octadecanoate (n-C18:0) => CO2 + Coenzyme A + H2O + 2 Nicotinamide adenine dinucleotide phosphate + Arachidic acid in the cytosol. FAS200, no gene assigned.

Energy Metabolism
- 2 Fe3+ [extracellular space] + Ubiquinol [cytosol] => 2 Fe2+ [extracellular space] + 2 H+ [extracellular space] + Ubiquinone [cytosol]. Quinon:iron(III) oxidoreductase, no gene assigned.

Terpenoid backbone biosynthesis
- Hydroxymethylglutaryl CoA => Acetoacetate + Acetyl-CoA in the cytosol. Hydroxymethylglutaryl-CoA lyase (EC 4.1.3.4), encoded by BM296_RS09420.

Fatty acid elongation
- Acetyl-CoA + 20 H+ + 7 Malonyl-CoA + 14 Nicotinamide adenine dinucleotide phosphate - reduced => 7 CO2 + 8 Coenzyme A + 6 H2O + Hexadecanoate (n-C16:0) + 14 Nicotinamide adenine dinucleotide phosphate in the cytosol. B-ketoacyl synthetase (palmitate, n-C16:0) (EC 2.3.1.85), encoded by fabF and BM296_RS06920.

Respiratory chain
- D-Lactate + Menaquinone 6 => Pyruvate + Menaquinol 6 in the cytosol. LDH D1, encoded by BM296_RS11160.

Laminarine Metabolism
- H2O + Laminaribiose => 2 D-Glucose in the cytosol. Laminaribiase, encoded by BM296_RS08485.
- 14 H2O + Laminarin (n=30 repeat units, beta -1,3 glc) => 15 Laminaribiose in the extracellular space. Laminarinase (extracellular), encoded by WP_091902962.1.

Fructose and mannose metabolism
- GTP + H+ + D-Mannose 1-phosphate => GDP-D-mannose + Diphosphate in the cytosol. Mannose 1 phosphate guanylyltransferase (EC 2.7.7.13), encoded by BM296_RS03875.
- Nicotinamide adenine dinucleotide + D-Sorbitol => D-Fructose + H+ + Nicotinamide adenine dinucleotide - reduced in the cytosol. D sorbitol dehydrogenase  D fructose producing (EC 1.1.1.15), no gene assigned.

1 2 Propanediol Catabolism
- Coenzyme A + Nicotinamide adenine dinucleotide + Propanal <=> H+ + Nicotinamide adenine dinucleotide - reduced + Propanoyl-CoA in the cytosol. Methylmalonate-semialdehyde dehydrogenase (propanol) (EC 1.2.1.87), no gene assigned.

Other
- H+ + Ammonia <=> Ammonium in the cytosol. Ammomnium proton dissociation, spontaneous (no gene).

Biomass and maintenance functions
- ATP + H2O => ADP + H+ + Phosphate in the cytosol. Nucleoside-triphosphatase (ATP) (EC 3.6.4.9), encoded by dnaK or ftsH or rsgA.
- ATP + H2O => ADP + H+ + Phosphate in the cytosol. ATP maintenance requirement (EC 3.6.1.15, 3.6.1.3, 3.6.1.5), spontaneous (no gene).

Nitrite metabolism
- Nitrate + Reduced thioredoxin => H2O + Nitrite + Oxidized thioredoxin in the cytosol. NTRARz, encoded by BM296_RS15320.

Arabinogalactan biosynthesis
- DTDP-L-rhamnose + Undecaprenyl diphospho N-acetyl-glucosamine => DTDP + H+ + Rhamanosyl-N-acetylglucosamyl-undecaprenyl diphosphate in the cytosol. Rhamnosyltransferase (LPS O16 antigen biosynthesis), encoded by BM296_RS15555.

Glutathione metabolism
- ATP + 2 H2O + 5-Oxoproline => ADP + L-Glutamate + H+ + Phosphate in the cytosol. 5-Oxoproline amidohydrolase (ATP-hydrolysing) (ir) (EC 3.5.2.9), no gene assigned.

Gluconeogenesis
- H+ + Pyruvate + Lipoamide => CO2 + S-Acetyldihydrolipoamide in the cytosol. Pyruvate dehydrogenase (lipoamide) (EC 1.2.4.1), encoded by BM296_RS15575 or lpdA.
- Coenzyme A + S-Acetyldihydrolipoamide <=> Acetyl-CoA + Dihydrolipoamide in the cytosol. Pyruvate dehydrogenase (dihydrolipoamide) reversible (EC 2.3.1.12), no gene assigned.

Homogentisate Pathway
- O2 + L-Phenylalanine + Tetrahydrobiopterin => H2O + L-Tyrosine + 6,7-Dihydrobiopterin in the cytosol. L-Phenylalanine,tetrahydrobiopterin:oxygen oxidoreductase (4-hydroxylating) Phenylalanine, tyrosine and tryptophan biosynthesis EC:1.14.16.1, encoded by BM296_RS00160.

Propanoate metabolism
- ATP + Bicarbonate + Propanoyl-CoA => ADP + H+ + (S)-Methylmalonyl-CoA + Phosphate in the cytosol. Propionyl-CoA carboxylase (EC 6.4.1.3), encoded by BM296_RS04970 or (BM296_RS04960 and BM296_RS04970).

Respiration
- ATP + Diphosphate => ADP + Inorganic triphosphate in the cytosol. Polyphosphate kinase, encoded by ppk1 or BM296_RS09300.
- ATP + Phosphate => ADP + Diphosphate in the cytosol. Polyphosphate kinase, encoded by ppk1 or BM296_RS09300.

Starch metabolism
- 399 H2O + Pullulan (n=1200 repeat units, alpha-1,4 and alph-1,6 bounds) => 400 Maltotriose in the extracellular space. Pullulane hydrolysis by alpha-1,6 pullulanase and ?, encoded by pulA.

Vitamin B6 metabolism
- O2 + Pyridoxine => Hydrogen peroxide + Pyridoxal in the cytosol. Pyridoxine oxidase (EC 1.4.3.5), encoded by BM296_RS13850 or pdxH.

Pyridoxine Metabolism
- 2 Hydrogen peroxide + Pyridoxamine => 2 H2O + Ammonium + 0.5 O2 + Pyridoxal in the cytosol. Pyridoxal oxidase (EC 1.4.3.5), encoded by pdxH.

Secondary transporters
- H+ [extracellular space] + D-Sorbitol [extracellular space] => H+ [cytosol] + D-Sorbitol [cytosol]. D sorbitol transport in via proton symport, encoded by BM296_RS15240.

Alanine, aspartate and glutamate metabolism
- Pyruvate + L-Serine <=> L-Alanine + Hydroxypyruvate in the cytosol. Serine-pyruvate aminotransferase (EC 2.6.1.51), no gene assigned.

SUCC transport
- ATP [cytosol] + H2O [cytosol] + Succinate [extracellular space] => ADP [cytosol] + H+ [cytosol] + Phosphate [cytosol] + Succinate [cytosol]. Succinate transport via ABC system, encoded by BM296_RS08365.

Cofactor and Prosthetic Group Metabolism
- Hydrogen peroxide + Reduced thioredoxin => 2 H2O + Oxidized thioredoxin in the cytosol. Hydrogen peroxide reductase (thioredoxin) (EC 1.11.1.16), encoded by (BM296_RS06485 and bcp) or (trxA and bcp) or (BM296_RS13250 and bcp).

Thiamine metabolism
- H2O + Thiamin => 4-Amino-5-hydroxymethyl-2-methylpyrimidine + 4-Methyl-5-(2-hydroxyethyl)-thiazole + H+ in the cytosol. Thiaminase (EC 3.5.99.2), encoded by tenA.